Glycerophospholipid metabolism in Methanosarcina siciliae T4/M

Class: Membrane lipid metabolism. Proteins placed by automatic annotation (unreviewed entries).

Member: geranylgeranylglycerol-phosphate geranylgeranyltransferase (EC 2.5.1.42). Genes: MSSIT_0852 (A0A0E3L7Y3)
  sn-3-O-(geranylgeranyl)glycerol 1-phosphate + (2E,6E,10E)-geranylgeranyl diphosphate = 2,3-bis-O-(geranylgeranyl)-sn-glycerol 1-phosphate + diphosphate [RHEA:18109]
Member: sn-glycerol-1-phosphate dehydrogenase (EC 1.1.1.261). Genes: egsA (MSSIT_3093, A0A0E3P7G7)
  sn-glycerol 1-phosphate + NADP(+) = dihydroxyacetone phosphate + NADPH + H(+) [RHEA:21416]
  sn-glycerol 1-phosphate + NAD(+) = dihydroxyacetone phosphate + NADH + H(+) [RHEA:21412]
Member: phosphoglycerol geranylgeranyltransferase (EC 2.5.1.41). Genes: MSSIT_3312 (A0A0E3L9C5)
  sn-glycerol 1-phosphate + (2E,6E,10E)-geranylgeranyl diphosphate = sn-3-O-(geranylgeranyl)glycerol 1-phosphate + diphosphate [RHEA:23404]
Member: CDP-2,3-bis-(O-geranylgeranyl)-sn-glycerol synthase (EC 2.7.7.67). Genes: carS (MSSIT_1269, A0A0E3P389)
  2,3-bis-O-(geranylgeranyl)-sn-glycerol 1-phosphate + CTP + H(+) = CDP-2,3-bis-O-(geranylgeranyl)-sn-glycerol + diphosphate [RHEA:25690]
Member: 2,3-bis-O-geranylgeranyl-sn-glycero-phospholipid reductase (EC 1.3.7.11). Genes: MSSIT_1552 (A0A0E3L8C3)
  a 2,3-bis-O-phytanyl-sn-glycerol 1-phospholipid + 8 A = a 2,3-bis-O-(geranylgeranyl)-sn-glycerol 1-phospholipid + 8 AH2 [RHEA:64376]
  CDP-2,3-bis-O-(geranylgeranyl)-sn-glycerol + 8 AH2 = CDP-2,3-bis-O-(phytanyl)-sn-glycerol + 8 A [RHEA:84207]
  archaetidylserine + 8 AH2 = 2,3-bis-O-phytanyl-sn-glycero-3-phospho-L-serine + 8 A [RHEA:84215]
  a 2,3-bis-O-phytanyl-sn-glycerol 1-phospholipid + 8 oxidized 2[4Fe-4S]-[ferredoxin] = a 2,3-bis-O-(geranylgeranyl)-sn-glycerol 1-phospholipid + 8 reduced 2[4Fe-4S]-[ferredoxin] + 16 H(+) [RHEA:54324]
  2,3-bis-O-(phytanyl)-sn-glycerol 1-phosphate + 8 oxidized 2[4Fe-4S]-[ferredoxin] = 2,3-bis-O-(geranylgeranyl)-sn-glycerol 1-phosphate + 8 reduced 2[4Fe-4S]-[ferredoxin] + 16 H(+) [RHEA:36159]
